Oxidoreductases: acting on iron-sulfur proteins as donors (EC 1.18) in the metabolic network rhea_PYRFU of Pyrococcus furiosus (strain ATCC 43587 / DSM 3638 / JCM 8422 / Vc1)

- rubredoxin--NAD(P)(+) reductase: 2 reduced [rubredoxin] + NADP(+) <=> 2 oxidized [rubredoxin] + NADPH [generic compartment 1]. Genes: PF_RS06010. EC 1.18.1.4
- rubredoxin--NAD(P)(+) reductase: 2 reduced [rubredoxin] + NAD(+) <=> 2 oxidized [rubredoxin] + NADH [generic compartment 1]. Genes: PF_RS06010. EC 1.18.1.4
- ferredoxin--NADP(+) reductase: 2 oxidized [2Fe-2S]-[ferredoxin] + NADPH <=> 2 reduced [2Fe-2S]-[ferredoxin] + NADP(+) [generic compartment 1]. Genes: gltA or PF_RS06640. EC 1.18.1.2
